Nucleotide metabolism > purines > catabolism > S-allantoin synthase (TTL)
Manihot esculenta, MapMan bin assignment (MapMan store resource 540)

Identifier: 6.1.5.6
Parent bin: Nucleotide metabolism > purines > catabolism

Genes assigned to this bin (1):
- LOC110621078 (uric acid degradation bifunctional protein TTL)
